Multi-process regulation > UPR (Unfolded Protein Response) signalling > S1P/S2P-bZIP17/28 pathway
Elaeis guineensis, MapMan bin assignment (PLAZA 5.0)

Identifier: 27.11.2
Parent bin: Multi-process regulation > UPR (Unfolded Protein Response) signalling
Child terms with annotated genes: Multi-process regulation > UPR (Unfolded Protein Response) signalling > S1P/S2P-bZIP17/28 pathway > transcription factor protease (S1P) (1); Multi-process regulation > UPR (Unfolded Protein Response) signalling > S1P/S2P-bZIP17/28 pathway > transcription factor protease (S2P) (1); Multi-process regulation > UPR (Unfolded Protein Response) signalling > S1P/S2P-bZIP17/28 pathway > transcription factor (bZIP17/28) (2); Multi-process regulation > UPR (Unfolded Protein Response) signalling > S1P/S2P-bZIP17/28 pathway > regulatory co-chaperone (BAG7) (2)

Multi-process regulation > UPR (Unfolded Protein Response) signalling > S1P/S2P-bZIP17/28 pathway > transcription factor protease (S1P) (1):
- p5.00_sc00001_p0398

Multi-process regulation > UPR (Unfolded Protein Response) signalling > S1P/S2P-bZIP17/28 pathway > transcription factor protease (S2P) (1):
p5.00_sc00018_p0106

Multi-process regulation > UPR (Unfolded Protein Response) signalling > S1P/S2P-bZIP17/28 pathway > transcription factor (bZIP17/28) (2):
- p5.00_sc00040_p0017
- p5.00_sc01176_p0001

Multi-process regulation > UPR (Unfolded Protein Response) signalling > S1P/S2P-bZIP17/28 pathway > regulatory co-chaperone (BAG7) (2):
p5.00_sc00023_p0009, p5.00_sc00337_p0012
